Organism: Equus caballus

Ligands in cell-cell communication lists:
APP: listed by ConnectomeDB2025; inferred from the human pair; PMID 16118793
CNTN1: listed by ConnectomeDB2025; inferred from the human pair; PMID 14567914
DLL1: listed by ConnectomeDB2025; inferred from the human pair; PMID 10958687, 30289388, 32820046
DLL4: listed by ConnectomeDB2025; inferred from the human pair; PMID 30289388, 32820046
EGFL7: listed by ConnectomeDB2025; inferred from the human pair; PMID 19503073
JAG1: listed by ConnectomeDB2025; inferred from the human pair; PMID 10551863, 10958687, 32820046
JAG2: listed by ConnectomeDB2025; inferred from the human pair; PMID 10958687, 32820046
MDK: listed by ConnectomeDB2025; inferred from the human pair; PMID 18469519
MFAP5: listed by ConnectomeDB2025; inferred from the human pair; PMID 32293074
MFNG: listed by ConnectomeDB2025; inferred from the human pair; PMID 11346656

Receptor: NOTCH2